L-alanine degradation II (to D-lactate)

Organism: Capsella grandiflora
Source: CgrandifloraCyc enzyme list, placed on PMN pathways by enzyme name (computationally predicted pathway/genome database)

Reactions in order:
1. L-alanine + 2-oxoglutarate <=> pyruvate + L-glutamate (EC 2.6.1.2; ALANINE-AMINOTRANSFERASE-RXN)
   no enzyme is linked to this step in the database
2. L-glutamate + H2O + NAD+ => 2-oxoglutarate + ammonium + NADH + H+ (EC 1.4.1.2; GLUTAMATE-DEHYDROGENASE-RXN)
   enzyme: NAD-dependent glutamate dehydrogenase, encoded by Cagra.0906s0012, Cagra.2026s0016, Cagra.2925s0040
3. pyruvate + NADH + H+ <=> (R)-lactate + NAD+ (EC 1.1.1.28; DLACTDEHYDROGNAD-RXN)
   no enzyme is linked to this step in the database
   follows step 1

Genes (3): Cagra.0906s0012, Cagra.2026s0016, Cagra.2925s0040

Identifier: ALACAT2-PWY
Pathway class: L-alanine Degradation
Evidence in the reference record: computational

Summary (from the reference record of this pathway):
Summary from MetaCyc: Some anaerobic bacteria can ferment amino acids. [Clostridium] propionicum can ferment L-alanine as shown in this pathway and the associated pathway link. The amino group of L-alanine is transferred to 2-oxoglutarate, resulting in the formation of pyruvate and L-glutamate. 2-oxoglutarate is regenerated by NAD-dependent glutamate dehydrogenase, producing ammonia. pyruvate is reduced to (R)-lactate ((R)-lactate), which is subsequently reduced to propanoate. Pyruvate can also be oxidized to acetate and CO2 [PMID 6586495, 12603323, 11784332]. For information about the full pathway, see L-alanine fermentation to propanoate and acetate.
